Pathway: Lysine biosynthesis - Methylomarinovum caldicuralii
KEGG pathway mcau00300
Organism: Methylomarinovum caldicuralii (Prokaryotes > Bacteria > other Gammaproteobacteria > Methylomarinovum)
The steps and any description are KEGG's general ones. This genome's genes are matched to them by orthology.
Class: Metabolism > Amino acid metabolism

Lysine biosynthesis, succinyl-DAP pathway, aspartate => lysine (module M00016, complete in this genome):
Step 1: L-Aspartate => 4-Phospho-L-aspartate. ATP + L-Aspartate <=> ADP + 4-Phospho-L-aspartate (R00480, EC 2.7.2.4). Catalysed by aspartate kinase: MIT9_P0482.
Step 2: 4-Phospho-L-aspartate => L-Aspartate 4-semialdehyde. L-Aspartate 4-semialdehyde + Orthophosphate + NADP+ <=> 4-Phospho-L-aspartate + NADPH + H+ (R02291, EC 1.2.1.11). Catalysed by aspartate-semialdehyde dehydrogenase: MIT9_P1156.
Step 3: L-Aspartate 4-semialdehyde => (2S,4S)-4-Hydroxy-2,3,4,5-tetrahydrodipicolinate. L-Aspartate 4-semialdehyde + Pyruvate <=> (2S,4S)-4-Hydroxy-2,3,4,5-tetrahydrodipicolinate + H2O (R10147, EC 4.3.3.7). Catalysed by 4-hydroxy-tetrahydrodipicolinate synthase: MIT9_P0927.
Step 4: (2S,4S)-4-Hydroxy-2,3,4,5-tetrahydrodipicolinate => 2,3,4,5-Tetrahydrodipicolinate. 2,3,4,5-Tetrahydrodipicolinate + NAD+ + H2O <=> (2S,4S)-4-Hydroxy-2,3,4,5-tetrahydrodipicolinate + NADH + H+ (R04198, EC 1.17.1.8). Catalysed by 4-hydroxy-tetrahydrodipicolinate reductase: MIT9_P2555. Alternatively: 2,3,4,5-Tetrahydrodipicolinate + NADP+ + H2O <=> (2S,4S)-4-Hydroxy-2,3,4,5-tetrahydrodipicolinate + NADPH + H+ (R04199, EC 1.17.1.8). Catalysed by 4-hydroxy-tetrahydrodipicolinate reductase: MIT9_P2555.
Step 5: 2,3,4,5-Tetrahydrodipicolinate => N-Succinyl-2-L-amino-6-oxoheptanedioate. Succinyl-CoA + 2,3,4,5-Tetrahydrodipicolinate + H2O <=> CoA + N-Succinyl-2-L-amino-6-oxoheptanedioate (R04365, EC 2.3.1.117). Catalysed by 2,3,4,5-tetrahydropyridine-2,6-dicarboxylate N-succinyltransferase: MIT9_P1916.
Step 6: N-Succinyl-2-L-amino-6-oxoheptanedioate <=> N-Succinyl-LL-2,6-diaminoheptanedioate. N-Succinyl-LL-2,6-diaminoheptanedioate + 2-Oxoglutarate <=> N-Succinyl-2-L-amino-6-oxoheptanedioate + L-Glutamate (R04475, EC 2.6.1.17). Catalysed by acetylornithine/N-succinyldiaminopimelate aminotransferase: MIT9_P2151.
Step 7: N-Succinyl-LL-2,6-diaminoheptanedioate => LL-2,6-Diaminoheptanedioate. N-Succinyl-LL-2,6-diaminoheptanedioate + H2O <=> Succinate + LL-2,6-Diaminoheptanedioate (R02734, EC 3.5.1.18). Catalysed by succinyl-diaminopimelate desuccinylase: MIT9_P1915.
Step 8: LL-2,6-Diaminoheptanedioate <=> meso-2,6-Diaminoheptanedioate (R02735, EC 5.1.1.7). Catalysed by diaminopimelate epimerase: MIT9_P0917.
Step 9: meso-2,6-Diaminoheptanedioate => L-Lysine. meso-2,6-Diaminoheptanedioate <=> L-Lysine + CO2 (R00451, EC 4.1.1.20). Catalysed by diaminopimelate decarboxylase: MIT9_P0916.

Further reactions:
* meso-2,6-Diaminoheptanedioate => UDP-N-acetylmuramoyl-L-alanyl-gamma-D-glutamyl-meso-2,6-diaminopimelate. ATP + UDP-N-acetylmuramoyl-L-alanyl-D-glutamate + meso-2,6-Diaminoheptanedioate <=> ADP + Orthophosphate + UDP-N-acetylmuramoyl-L-alanyl-gamma-D-glutamyl-meso-2,6-diaminopimelate (R02788, EC 6.3.2.13). Catalysed by UDP-N-acetylmuramoyl-L-alanyl-D-glutamate--2,6-diaminopimelate ligase: MIT9_P0299.
* UDP-N-acetylmuramoyl-L-alanyl-gamma-D-glutamyl-meso-2,6-diaminopimelate => UDP-N-acetylmuramoyl-L-alanyl-D-glutamyl-6-carboxy-L-lysyl-D-alanyl-D-alanine. ATP + UDP-N-acetylmuramoyl-L-alanyl-gamma-D-glutamyl-meso-2,6-diaminopimelate + D-Alanyl-D-alanine <=> ADP + Orthophosphate + UDP-N-acetylmuramoyl-L-alanyl-D-glutamyl-6-carboxy-L-lysyl-D-alanyl-D-alanine (R04617, EC 6.3.2.10). Catalysed by UDP-N-acetylmuramoyl-tripeptide--D-alanyl-D-alanine ligase: MIT9_P0298.
* L-Homoserine <=> L-Aspartate 4-semialdehyde. L-Homoserine + NAD+ <=> L-Aspartate 4-semialdehyde + NADH + H+ (R01773, EC 1.1.1.3). Catalysed by homoserine dehydrogenase: MIT9_P2174.
* L-Homoserine <=> L-Aspartate 4-semialdehyde. L-Homoserine + NADP+ <=> L-Aspartate 4-semialdehyde + NADPH + H+ (R01775, EC 1.1.1.3). Catalysed by homoserine dehydrogenase: MIT9_P2174.

Modules complete in this genome:
* Lysine biosynthesis, succinyl-DAP pathway, aspartate => lysine (M00016)
